L-homocysteine biosynthesis in Leptospirillum ferrodiazotrophum

Class: Amino-acid biosynthesis. Proteins placed by automatic annotation (unreviewed entries).

Sub-pathway: L-homocysteine from S-adenosyl-L-homocysteine
Step 1 of 1: adenosylhomocysteinase (EC 3.13.2.1). Genes: ahcY (UBAL3_69480016, C6HUM4)
  S-adenosyl-L-homocysteine + H2O = L-homocysteine + adenosine [RHEA:21708]
